A KEGG organism pathway
Organism: Xenorhabdus hominickii (Prokaryotes > Bacteria > Enterobacteria > Xenorhabdus)
Projected from a reference pathway through KEGG orthologs, so not all of it need apply to this organism.

Reactions
alpha-Aminopropiononitrile => Alanine. alpha-Aminopropiononitrile + 2 H2O <=> Alanine + Ammonia (R03542, EC 3.5.5.1). Catalysed by nitrilase: A9255_13125, A9255_03720.
gamma-Amino-gamma-cyanobutanoate => Glutamate. gamma-Amino-gamma-cyanobutanoate + 2 H2O <=> Glutamate + Ammonia (R01887, EC 3.5.5.1). Catalysed by nitrilase: A9255_13125, A9255_03720.
L-Aspartate => L-Asparagine. ATP + L-Aspartate + Ammonia <=> AMP + Diphosphate + L-Asparagine (R00483, EC 6.3.1.1). Catalysed by aspartate--ammonia ligase: A9255_15380.
L-Asparagine => L-Aspartate. L-Asparagine + H2O <=> L-Aspartate + Ammonia (R00485, EC 3.5.1.1). Catalysed by L-asparaginase: A9255_08855, A9255_06305.
3-Cyano-L-alanine => gamma-Glutamyl-beta-cyanoalanine. 3-Cyano-L-alanine + L-Glutamate <=> gamma-Glutamyl-beta-cyanoalanine + H2O (R03970, EC 2.3.2.2). Catalysed by gamma-glutamyltranspeptidase / glutathione hydrolase: A9255_11705.
3-Aminopropiononitrile => gamma-Glutamyl-beta-aminopropiononitrile. 3-Aminopropiononitrile + L-Glutamate <=> gamma-Glutamyl-beta-aminopropiononitrile + H2O (R03971, EC 2.3.2.2). Catalysed by gamma-glutamyltranspeptidase / glutathione hydrolase: A9255_11705.
Glycine <=> L-Serine. 5,10-Methylenetetrahydrofolate + Glycine + H2O <=> Tetrahydrofolate + L-Serine (R00945, EC 2.1.2.1). Catalysed by glycine hydroxymethyltransferase: A9255_00875.

Name of this pathway: Cyanoamino acid metabolism - Xenorhabdus hominickii
KEGG pathway xho00460
Class: Metabolism > Metabolism of other amino acids
